Dimethylallyl diphosphate biosynthesis in Paraglaciecola hydrolytica

Class: Isoprenoid biosynthesis. Proteins placed by automatic annotation (unreviewed entries).

Sub-pathway: dimethylallyl diphosphate from (2E)-4-hydroxy-3-methylbutenyl diphosphate
Step 1 of 1: 4-hydroxy-3-methylbut-2-enyl diphosphate reductase (EC 1.17.7.4). Genes: ispH (AX660_17555, A0A135ZYY0)
  isopentenyl diphosphate + 2 oxidized [2Fe-2S]-[ferredoxin] + H2O = (2E)-4-hydroxy-3-methylbut-2-enyl diphosphate + 2 reduced [2Fe-2S]-[ferredoxin] + 2 H(+) [RHEA:24488]
  dimethylallyl diphosphate + 2 oxidized [2Fe-2S]-[ferredoxin] + H2O = (2E)-4-hydroxy-3-methylbut-2-enyl diphosphate + 2 reduced [2Fe-2S]-[ferredoxin] + 2 H(+) [RHEA:24825]
